Organism: Crenobacter luteus. Proteins placed by automatic annotation (unreviewed entries).

Sub-pathway: acetoacetate and fumarate from L-phenylalanine
Step 1 of 6: phenylalanine 4-monooxygenase (EC 1.14.16.1). Genes: AVW16_02355 (A0A165ELY2)
  (6R)-L-erythro-5,6,7,8-tetrahydrobiopterin + L-phenylalanine + O2 = (4aS,6R)-4a-hydroxy-L-erythro-5,6,7,8-tetrahydrobiopterin + L-tyrosine [RHEA:20273]

Not placed at a step:
Other members. Genes: AVW16_02330 (A0A165ELW8)

Pathway: L-phenylalanine degradation (amino-acid degradation) in Crenobacter luteus.
